Organism: Homo sapiens

Components:
1. GRAP2 (GRB2-related adapter protein 2, UniProt O75791)
2. GAB1 (GRB2-associated-binding protein 1, UniProt Q13480)
3. GAB2 (GRB2-associated-binding protein 2, UniProt Q9UQC2)

hu.MAP: huMAP3_05489.1
Evidence: machine learning method evidence used in automatic assertion (ECO:0008004)

Complex: Predicted complex GAB1-GAB2-GRAP2
Complex Portal accession: CPX-23076